# Fructose and mannose metabolism - Pseudomonas cimarronensis MAC6
KEGG pathway pcim00051
Organism: Pseudomonas cimarronensis MAC6 (Prokaryotes > Bacteria > other Gammaproteobacteria > Pseudomonadales)
Derived from the reference map by orthology, which does not show that the pathway is active here.
Only part of this genome's gene assignments is listed here.
Class: Metabolism > Carbohydrate metabolism

Reactions
- D-Glyceraldehyde 3-phosphate <=> Glycerone phosphate (R01015, EC 5.3.1.1). Catalysed by triosephosphate isomerase (TIM): tpiA (ACOCLD_17765).
